EMBL GEMs Glycomyces arizonensis DSM 44726: Aromatic Compounds Degradation, B Ketoadipate pathway
Organism: Glycomyces arizonensis DSM 44726
4 reactions and 1 gene.
The model file names no subsystems; reactions are grouped by the subsystem or pathway that their identifiers have in BiGG, VMH, KEGG or MetaCyc, so a group may be only a fragment of its pathway.

- H2O + 5-Oxo-4,5-dihydrofuran-2-acetate → H+ + 3-Oxoadipate in the cytosol. 3-oxoadipate enol-lactone hydrolase (EC 3.1.1.24), encoded by WP_084546415.1.
- Succinyl-CoA + 3-Oxoadipate → 3-Oxoadipyl-CoA + Succinate in the cytosol. 3-oxoadipate CoA-transferase (EC 2.8.3.6), no gene assigned.
- O2 + 3,4-Dihydroxybenzoate → 2 H+ + Cis,cis-Butadiene-1,2,4-tricarboxylate in the cytosol. Protocatechuate 3 4 dioxygenase (EC 1.13.11.3), no gene assigned.
- H+ + Cis,cis-Butadiene-1,2,4-tricarboxylate → 4-Carboxymuconolactone in the cytosol. MUCCY kt (EC 5.5.1.2), no gene assigned.